# One carbon pool by folate - Chryseobacterium gallinarum
KEGG pathway cgn00670
Organism: Chryseobacterium gallinarum (Prokaryotes > Bacteria > Bacteroidota > Chryseobacterium)
Derived from the reference map by orthology, which does not show that the pathway is active here.
Class: Metabolism > Metabolism of cofactors and vitamins

[Methionine degradation (module M00035, complete in this genome)]
(1) L-Methionine => S-Adenosyl-L-methionine. Orthophosphate + Diphosphate + S-Adenosyl-L-methionine <=> ATP + L-Methionine + H2O (R00177, EC 2.5.1.6). Catalysed by S-adenosylmethionine synthetase: OK18_06370.
(2) S-Adenosyl-L-methionine => S-Adenosyl-L-homocysteine. S-Adenosyl-L-methionine + DNA cytosine <=> S-Adenosyl-L-homocysteine + 5-Methylcytosine in DNA (R04858, EC 2.1.1.37). Catalysed by DNA (cytosine-5)-methyltransferase 1: OK18_00875.
(3) S-Adenosyl-L-homocysteine => L-Homocysteine. S-Adenosyl-L-homocysteine + H2O <=> Adenosine + L-Homocysteine (R00192, EC 3.13.2.1). Catalysed by adenosylhomocysteinase: OK18_01240.
(4) L-Serine + L-Homocysteine => L-Cystathionine. L-Serine + L-Homocysteine <=> L-Cystathionine + H2O (R01290, EC 4.2.1.22). Catalysed by cystathionine beta-synthase: OK18_01660, OK18_18255.

[C1-unit interconversion, prokaryotes (module M00140, partly present)]
(1) Tetrahydrofolate <=> 5,10-Methylenetetrahydrofolate. 5,10-Methylenetetrahydrofolate + Glycine + H2O <=> Tetrahydrofolate + L-Serine (R00945, EC 2.1.2.1). Catalysed by glycine hydroxymethyltransferase: glyA (OK18_02695).
(2) 5,10-Methylenetetrahydrofolate <=> 5,10-Methenyltetrahydrofolate. 5,10-Methylenetetrahydrofolate + NADP+ <=> 5,10-Methenyltetrahydrofolate + NADPH (R01220, EC 1.5.1.5). Catalysed by methylenetetrahydrofolate dehydrogenase (NADP+) / methenyltetrahydrofolate cyclohydrolase: OK18_06650.
(3) 5,10-Methenyltetrahydrofolate <=> 10-Formyltetrahydrofolate. 5,10-Methenyltetrahydrofolate + H2O <=> 10-Formyltetrahydrofolate + H+ (R01655, EC 3.5.4.9). Catalysed by methylenetetrahydrofolate dehydrogenase (NADP+) / methenyltetrahydrofolate cyclohydrolase: OK18_06650.
(4) 10-Formyltetrahydrofolate <=> Tetrahydrofolate. Reaction R00943. No gene is listed for this step.

[Further reactions]
- L-Cystathionine => L-Cysteine. L-Cystathionine + H2O <=> L-Cysteine + Ammonia + 2-Oxobutanoate (R01001, EC 4.4.1.1). Catalysed by cystathionine gamma-lyase: OK18_01885.
- 5-Methyltetrahydrofolate <=> Tetrahydrofolate. 5-Methyltetrahydrofolate + L-Homocysteine <=> Tetrahydrofolate + L-Methionine (R00946, EC 2.1.1.13). Catalysed by 5-methyltetrahydrofolate--homocysteine methyltransferase: OK18_10420.
- Tetrahydrofolate <=> 5,10-Methylenetetrahydrofolate. [Protein]-S8-aminomethyldihydrolipoyllysine + Tetrahydrofolate <=> Dihydrolipoylprotein + 5,10-Methylenetetrahydrofolate + Ammonia (R04125, EC 2.1.2.10). Catalysed by glycine cleavage system T protein (aminomethyltransferase): OK18_14980.
- 5,10-Methylenetetrahydrofolate <=> Dihydrofolate. dUMP + 5,10-Methylenetetrahydrofolate <=> Dihydrofolate + dTMP (R02101, EC 2.1.1.45). Catalysed by thymidylate synthase: OK18_01720.
- Dihydrofolate <=> Tetrahydrofolate. Tetrahydrofolate + NAD+ <=> Dihydrofolate + NADH + H+ (R00936, EC 1.5.1.3). Catalysed by dihydrofolate reductase: OK18_11260.
- Dihydrofolate <=> Tetrahydrofolate. Tetrahydrofolate + NADP+ <=> Dihydrofolate + NADPH + H+ (R00939, EC 1.5.1.3). Catalysed by dihydrofolate reductase: OK18_11260.
- 5,10-Methylenetetrahydrofolate => 5-Methyltetrahydrofolate. 5-Methyltetrahydrofolate + NAD+ <=> 5,10-Methylenetetrahydrofolate + NADH + H+ (R07168, EC 1.5.1.54). Catalysed by methylenetetrahydrofolate reductase (NADH): OK18_10435.
- 5,10-Methenyltetrahydrofolate => Folinic acid. Folinic acid <=> 5,10-Methenyltetrahydrofolate + H2O (R02300, EC 2.1.2.10). Catalysed by glycine cleavage system T protein (aminomethyltransferase): OK18_14980.
- Folinic acid => 5,10-Methenyltetrahydrofolate. ATP + Folinic acid + H+ <=> ADP + Orthophosphate + 5,10-Methenyltetrahydrofolate (R02301, EC 6.3.3.2). Catalysed by 5-formyltetrahydrofolate cyclo-ligase: OK18_09910.
- 5,10-Methenyltetrahydrofolate => Tetrahydrofolate. 5'-Phosphoribosylglycinamide + 5,10-Methenyltetrahydrofolate + H2O <=> 5'-Phosphoribosyl-N-formylglycinamide + Tetrahydrofolate (R04326, EC 2.1.2.2). Catalysed by phosphoribosylglycinamide formyltransferase 1: OK18_15405.
- 10-Formyltetrahydrofolate <=> Tetrahydrofolate. 10-Formyltetrahydrofolate + 5'-Phosphoribosylglycinamide <=> Tetrahydrofolate + 5'-Phosphoribosyl-N-formylglycinamide (R04325, EC 2.1.2.2). Catalysed by phosphoribosylglycinamide formyltransferase 1: OK18_15405.
- 10-Formyltetrahydrofolate <=> Tetrahydrofolate. 10-Formyltetrahydrofolate + 1-(5'-Phosphoribosyl)-5-amino-4-imidazolecarboxamide <=> Tetrahydrofolate + 1-(5'-Phosphoribosyl)-5-formamido-4-imidazolecarboxamide (R04560, EC 2.1.2.3). Catalysed by phosphoribosylaminoimidazolecarboxamide formyltransferase / IMP cyclohydrolase: OK18_15410.
- Folate => Tetrahydrofolate. Tetrahydrofolate + 2 NAD+ <=> Folate + 2 NADH + 2 H+ (R00937, EC 1.5.1.3). Catalysed by dihydrofolate reductase: OK18_11260.
- Folate => Tetrahydrofolate. Tetrahydrofolate + 2 NADP+ <=> Folate + 2 NADPH + 2 H+ (R00940, EC 1.5.1.3). Catalysed by dihydrofolate reductase: OK18_11260.
- Folate <=> Dihydrofolate. Dihydrofolate + NAD+ <=> Folate + NADH + H+ (R02235, EC 1.5.1.3). Catalysed by dihydrofolate reductase: OK18_11260.
- Folate <=> Dihydrofolate. Dihydrofolate + NADP+ <=> Folate + NADPH + H+ (R02236, EC 1.5.1.3). Catalysed by dihydrofolate reductase: OK18_11260.

[Other genes on the map]
- OK18_19970: glycine dehydrogenase [K00281; EC 1.4.4.2]
- OK18_00075: hypothetical protein [K00382; EC 1.8.1.4]
- OK18_19280: dihydrolipoamide dehydrogenase [K00382; EC 1.8.1.4]
- OK18_10550: glycine cleavage system protein H [K02437]

[Modules complete in this genome]
- Tetrahydrofolate biosynthesis, GTP => THF (M00126)
- Methionine degradation (M00035)
- Cysteine biosynthesis, homocysteine + serine => cysteine (M00338)
- Glycine cleavage system (M00621)
